Pantothenate/CoA biosynthesis in Halobiforma lacisalsi AJ5

Genome GCF_000226975.2 (Euryarchaeota); 8 of 13 orthologous groups present.

- PanB, Ketopantoate hydroxymethyltransferase (COG0413; EC 2.1.2.11): CHINAEXTREME_RS10765 (WP_007143553.1, 270 aa)
- PanE, Ketopantoate reductase (COG1893; EC 1.1.1.169): CHINAEXTREME_RS03995 (WP_007141180.1, 307 aa)
- GadA, Aspartate 1-decarboxylase (COG0076; EC 4.1.1.11): CHINAEXTREME_RS00540 (WP_007143761.1, 381 aa)
- aPPS, Archaeal pantothenate synthetase (pantoate--beta-alanine ligase, ADP-forming) (COG1701; EC 6.3.2.44): CHINAEXTREME_RS09810 (WP_007143364.1, 258 aa)
- PoK, Archaeal pantoate kinase (COG1829; EC 2.7.1.169): CHINAEXTREME_RS09800 (WP_007143362.1, 277 aa)
- CoaBC, Phosphopantothenoylcysteine synthetase (COG0452; EC 4.1.1.36;EC 6.3.2.5): CHINAEXTREME_RS19685 (WP_007140518.1, 415 aa)
- CAB4, Phosphopantetheine adenylyltransferase (COG1019; EC 2.7.7.3): CHINAEXTREME_RS12490 (WP_007141679.1, 156 aa)
- CoaE, Dephospho-CoA kinase (COG0237; EC 2.7.1.24): CHINAEXTREME_RS04815 (WP_007141342.1, 200 aa)
Not found in this genome: PanD (COG0853), PanC (COG0414), CoaA (COG1072), PanK (COG5146), CoaD (COG0669)
